Vitamin B6 metabolism - Rhodococcus qingshengii
KEGG pathway rqi00750
Organism: Rhodococcus qingshengii (Prokaryotes > Bacteria > Actinomycetota > Rhodococcus)
Derived from the reference map by orthology, which does not show that the pathway is active here.
Class: Metabolism > Metabolism of cofactors and vitamins

Reactions:
  2-Oxo-3-hydroxy-4-phosphobutanoate <=> O-Phospho-4-hydroxy-L-threonine. O-Phospho-4-hydroxy-L-threonine + 2-Oxoglutarate <=> 2-Oxo-3-hydroxy-4-phosphobutanoate + L-Glutamate (R05085, EC 2.6.1.52). Catalysed by phosphoserine aminotransferase: C1M55_23235.
  Pyridoxine phosphate => Pyridoxal phosphate. Pyridoxine phosphate + Oxygen <=> Hydrogen peroxide + Pyridoxal phosphate (R00278, EC 1.4.3.5). Catalysed by pyridoxamine 5'-phosphate oxidase: C1M55_21820, pdxH (C1M55_23225).
  D-Ribose 5-phosphate + D-Glyceraldehyde 3-phosphate + L-Glutamine => Pyridoxal phosphate. D-Ribose 5-phosphate + D-Glyceraldehyde 3-phosphate + L-Glutamine <=> Pyridoxal phosphate + L-Glutamate + 3 H2O + Orthophosphate (R10089, EC 4.3.3.6). Catalysed by pyridoxal 5'-phosphate synthase pdxS subunit: C1M55_14490; pyridoxal 5'-phosphate synthase pdxT subunit: C1M55_14525.
  O-Phospho-4-hydroxy-L-threonine => 4-Hydroxy-L-threonine. O-Phospho-4-hydroxy-L-threonine + H2O <=> 4-Hydroxy-L-threonine + Orthophosphate (R05086, EC 4.2.3.1). Catalysed by threonine synthase: C1M55_19460.
  Pyridoxal => Pyridoxal phosphate. ATP + Pyridoxal <=> ADP + Pyridoxal phosphate (R00174, EC 2.7.1.35). Catalysed by pyridoxine kinase: thiD (C1M55_16140).
  Pyridoxine <=> Pyridoxal. Pyridoxine + Oxygen <=> Pyridoxal + Hydrogen peroxide (R01711, EC 1.4.3.5). Catalysed by pyridoxamine 5'-phosphate oxidase: C1M55_21820, pdxH.
  Pyridoxine => Pyridoxine phosphate. ATP + Pyridoxine <=> ADP + Pyridoxine phosphate (R01909, EC 2.7.1.35). Catalysed by pyridoxine kinase: thiD.
  Pyridoxamine phosphate => Pyridoxal phosphate. Pyridoxamine phosphate + H2O + Oxygen <=> Pyridoxal phosphate + Ammonia + Hydrogen peroxide (R00277, EC 1.4.3.5). Catalysed by pyridoxamine 5'-phosphate oxidase: C1M55_21820, pdxH.
  Pyridoxamine <=> Pyridoxal. Pyridoxamine + H2O + Oxygen <=> Pyridoxal + Ammonia + Hydrogen peroxide (R01710, EC 1.4.3.5). Catalysed by pyridoxamine 5'-phosphate oxidase: C1M55_21820, pdxH.
  Pyridoxamine => Pyridoxamine phosphate. ATP + Pyridoxamine <=> ADP + Pyridoxamine phosphate (R02493, EC 2.7.1.35). Catalysed by pyridoxine kinase: thiD.

Modules complete in this genome:
  Pyridoxal phosphate biosynthesis, R5P + glyceraldehyde-3P + glutamine => pyridoxal-P (M00916)
